DUMP biosynthesis in Thermocladium modestius

Class: Pyrimidine metabolism. Proteins placed by automatic annotation (unreviewed entries).

Sub-pathway: dUMP from dCTP (dUTP route)
Step 1 of 2: dCTP deaminase (EC 3.5.4.13). Genes: dcd (GCM10007981_03290, A0A830GU10)
  dCTP + H2O + H(+) = dUTP + NH4(+) [RHEA:22680]
